# Ether lipid metabolism - Polyergus mexicanus
KEGG pathway pmec00565
Organism: Polyergus mexicanus (Eukaryotes > Animals > Insects > Hymenoptera)
Genes are placed on KEGG's reference pathway by orthology. The organism may not use every step.
Class: Metabolism > Lipid metabolism

## Reactions
* 1-(1-Alkenyl)-sn-glycero-3-phosphocholine => sn-Glycero-3-phosphocholine. 1-(1-Alkenyl)-sn-glycero-3-phosphocholine + H2O <=> Aldehyde + sn-Glycero-3-phosphocholine (R02745, EC 3.3.2.2). Catalysed by alkenylglycerophosphocholine hydrolase: 138935236.
* sn-Glycero-3-phosphoethanolamine => 1-(1-Alkenyl)-sn-glycero-3-phosphoethanolamine. 1-(1-Alkenyl)-sn-glycero-3-phosphoethanolamine + H2O <=> Aldehyde + sn-Glycero-3-phosphoethanolamine (R03415, EC 3.3.2.2). Catalysed by alkenylglycerophosphocholine hydrolase: 138935236.
* O-1-Alk-1-enyl-2-acyl-sn-glycero-3-phosphoethanolamine => 1-(1-Alkenyl)-sn-glycero-3-phosphoethanolamine. O-1-Alk-1-enyl-2-acyl-sn-glycero-3-phosphoethanolamine + H2O <=> 1-(1-Alkenyl)-sn-glycero-3-phosphoethanolamine + Carboxylate (R07379, EC 3.1.1.4). Catalysed by secretory phospholipase A2: 138931783, 138933051, 138938340, 138938729, 138938873, 138939031, Gxivspla2 (138941145); phospholipase B1, membrane-associated: 138940091; calcium-independent phospholipase A2: Ipla2-via (138937669).
* 1-(1-Alkenyl)-sn-glycero-3-phosphoethanolamine => 1-(1-Alkenyl)-sn-glycero-3-phosphate. 1-(1-Alkenyl)-sn-glycero-3-phosphoethanolamine + H2O <=> 1-(1-Alkenyl)-sn-glycero-3-phosphate + Ethanolamine (R07388, EC 3.1.4.39). Catalysed by lysophospholipase D: 138935761.
* O-1-Alk-1-enyl-2-acyl-sn-glycero-3-phosphoethanolamine <=> 1-Alkenyl-2-acylglycerol. O-1-Alk-1-enyl-2-acyl-sn-glycero-3-phosphoethanolamine + CMP <=> 1-Alkenyl-2-acylglycerol + CDP-ethanolamine (R07384, EC 2.7.8.1). Catalysed by ethanolaminephosphotransferase: 138937231; choline/ethanolamine phosphotransferase: Bbc (138934488).
* O-1-Alk-1-enyl-2-acyl-sn-glycero-3-phosphoethanolamine => 2-Acyl-1-(1-alkenyl)-sn-glycero-3-phosphate. O-1-Alk-1-enyl-2-acyl-sn-glycero-3-phosphoethanolamine + H2O <=> 2-Acyl-1-(1-alkenyl)-sn-glycero-3-phosphate + Ethanolamine (R07385, EC 3.1.4.4). Catalysed by phospholipase D1/2: Pld (138936220); phospholipase D3/4: 138940155.
* 1-Alkyl-2-acetyl-sn-glycerol => 2-Acetyl-1-alkyl-sn-glycero-3-phosphocholine. CDP-choline + 1-Alkyl-2-acetyl-sn-glycerol <=> CMP + 2-Acetyl-1-alkyl-sn-glycero-3-phosphocholine (R04321, EC 2.7.8.2). Catalysed by choline/ethanolamine phosphotransferase: Bbc.
* 2-Acetyl-1-alkyl-sn-glycero-3-phosphocholine => 1-Organyl-2-lyso-sn-glycero-3-phosphocholine. 2-Acetyl-1-alkyl-sn-glycero-3-phosphocholine + H2O <=> 1-Organyl-2-lyso-sn-glycero-3-phosphocholine + Acetate (R04452, EC 3.1.1.47). Catalysed by platelet-activating factor acetylhydrolase IB subunit alpha: Lis-1 (138943311).
* 1-Organyl-2-lyso-sn-glycero-3-phosphocholine => 2-Acetyl-1-alkyl-sn-glycero-3-phosphocholine. Acetyl-CoA + 1-Organyl-2-lyso-sn-glycero-3-phosphocholine <=> CoA + 2-Acetyl-1-alkyl-sn-glycero-3-phosphocholine (R03437, EC 2.3.1.67). Catalysed by lysophosphatidylcholine acyltransferase / lyso-PAF acetyltransferase: Lpcat (138937053).
* 1-Organyl-2-lyso-sn-glycero-3-phosphocholine => 1-Radyl-2-acyl-sn-glycero-3-phosphocholine. Acyl-CoA + 1-Organyl-2-lyso-sn-glycero-3-phosphocholine <=> CoA + 1-Radyl-2-acyl-sn-glycero-3-phosphocholine (R03438, EC 2.3.1.23). Catalysed by lysophosphatidylcholine acyltransferase / lyso-PAF acetyltransferase: Lpcat.
* 1-Radyl-2-acyl-sn-glycero-3-phosphocholine => 1-Organyl-2-lyso-sn-glycero-3-phosphocholine. 1-Radyl-2-acyl-sn-glycero-3-phosphocholine + H2O <=> 1-Organyl-2-lyso-sn-glycero-3-phosphocholine + Carboxylate (R07387, EC 3.1.1.4). Catalysed by secretory phospholipase A2: 138931783, 138933051, 138938340, 138938729, 138938873, 138939031, Gxivspla2; phospholipase B1, membrane-associated: 138940091; calcium-independent phospholipase A2: Ipla2-via.
* 2-Acyl-1-alkyl-sn-glycero-3-phosphate => 1-Alkyl-2-acylglycerol. 2-Acyl-1-alkyl-sn-glycero-3-phosphate + H2O <=> 1-Alkyl-2-acylglycerol + Orthophosphate (R04162, EC 3.1.3.4). Catalysed by phospholipid phosphatase: Wun (138933066), 138936212.
* 1-Alkyl-2-acylglycerol => 1-Alkyl-2-acylglycerophosphoethanolamine. CDP-ethanolamine + 1-Alkyl-2-acylglycerol <=> CMP + 1-Alkyl-2-acylglycerophosphoethanolamine (R06364, EC 2.7.8.1). Catalysed by ethanolaminephosphotransferase: 138937231; choline/ethanolamine phosphotransferase: Bbc.
* 1-Alkyl-2-acylglycerophosphoethanolamine => O-1-Alk-1-enyl-2-acyl-sn-glycero-3-phosphoethanolamine. 1-Alkyl-2-acylglycerophosphoethanolamine + 2 Ferrocytochrome b5 + Oxygen + 2 H+ <=> O-1-Alk-1-enyl-2-acyl-sn-glycero-3-phosphoethanolamine + 2 Ferricytochrome b5 + 2 H2O (R04571, EC 1.14.19.77). Catalysed by plasmanylethanolamine desaturase: Kua (138933151).
* 1-Alkyl-2-acylglycerol => 1-Radyl-2-acyl-sn-glycero-3-phosphocholine. 1-Alkyl-2-acylglycerol + CDP-choline <=> 1-Radyl-2-acyl-sn-glycero-3-phosphocholine + CMP (R07389, EC 2.7.8.2). Catalysed by choline/ethanolamine phosphotransferase: Bbc.
* Acylglycerone phosphate => O-Alkylglycerone phosphate. Acylglycerone phosphate + Long-chain alcohol <=> O-Alkylglycerone phosphate + Long-chain acid anion (R04311, EC 2.5.1.26). Catalysed by alkyldihydroxyacetonephosphate synthase: Agps (138933731).
